A KEGG organism pathway
Organism: Pseudomonas sessilinigenes (Prokaryotes > Bacteria > other Gammaproteobacteria > Pseudomonas)
Derived from the reference map by orthology, which does not show that the pathway is active here.

Reactions:
  L-Selenocysteine => L-Alanine + Hydrogen selenide. L-Selenocysteine + Reduced acceptor <=> Hydrogen selenide + L-Alanine + Acceptor (R03599, EC 4.4.1.16). Catalysed by cysteine desulfurase / selenocysteine lyase: C4K39_1939.
  Hydrogen selenide => Selenophosphoric acid. ATP + Hydrogen selenide + H2O <=> AMP + Selenophosphoric acid + Orthophosphate (R03595, EC 2.7.9.3). Catalysed by selenide, water dikinase: C4K39_5737.
  Selenate => Adenylyl selenate. ATP + Selenate <=> Diphosphate + Adenylyl selenate (R04929, EC 2.7.7.4). Catalysed by bifunctional enzyme CysN/CysC: C4K39_0954; sulfate adenylyltransferase subunit 2: C4K39_0952.
  L-Selenocystathionine => Selenohomocysteine. L-Selenocystathionine + H2O <=> Selenohomocysteine + Ammonia + Pyruvate (R04941, EC 4.4.1.13). Catalysed by cysteine-S-conjugate beta-lyase: C4K39_5473.
  Selenohomocysteine => L-Selenomethionine. Selenohomocysteine + 5-Methyltetrahydropteroyltri-L-glutamate <=> L-Selenomethionine + Tetrahydropteroyltri-L-glutamate (R09365, EC 2.1.1.13, 2.1.1.14). Catalysed by 5-methyltetrahydrofolate--homocysteine methyltransferase: C4K39_5625; 5-methyltetrahydropteroyltriglutamate--homocysteine methyltransferase: C4K39_2243, C4K39_2308.
  L-Selenomethionine => Methaneselenol. L-Selenomethionine + H2O <=> Methaneselenol + Ammonia + 2-Oxobutanoate (R04770, EC 4.4.1.11). Catalysed by methionine-gamma-lyase: C4K39_5506.
  L-Selenomethionine => Selenomethionyl-tRNA(Met). ATP + L-Selenomethionine + tRNA(Met) <=> AMP + Diphosphate + Selenomethionyl-tRNA(Met) (R04773, EC 6.1.1.10). Catalysed by methionyl-tRNA synthetase: C4K39_4782.

Compounds on the reference map, across all species:
Protein; L-Alanine; Hydrogen selenide; Dimethyl selenide; Selenophosphoric acid; L-Selenomethionine; Selenomethionyl-tRNA(Met); Selenite; Adenylyl selenate; L-Selenocysteine; Se-Methyl-L-selenocysteine; Se-Methylselenomethionine; gamma-Glutamyl-Se-methylselenocysteine; Selenate; Selenohomocysteine; L-Selenocystathionine; Methaneselenol; L-Seryl-tRNA(Sec); L-Selenocysteinyl-tRNA(Sec); O-Phosphoseryl-tRNA(Sec); Selenodiglutathione; Glutathioselenol; Trimethylselenonium; 1-Methylseleno-N-acetyl-D-galactosamine; Methylselenic acid; Methylselenopyruvate; Methylselenocysteine Se-oxide

This pathway is Selenocompound metabolism - Pseudomonas sessilinigenes.
KEGG pathway psep00450
Class: Metabolism > Metabolism of other amino acids
